One subsystem of EMBL GEMs Robbsia andropogonis ICMP2807, a genome-scale metabolic model of Robbsia andropogonis ICMP2807: 32 reactions and 34 genes.
The model file names no subsystems; reactions are grouped by the subsystem or pathway that their identifiers have in BiGG, VMH, KEGG or MetaCyc, so a group may be only a fragment of its pathway.

- N2-Acetyl-L-ornithine + H2O → Acetate + Ornithine in the cytosol. Acetylornithine deacetylase (EC 3.5.1.16), encoded by argE [WP_024903461_1].
- Carbamoyl phosphate + Ornithine ⇌ L-Citrulline + H+ + Phosphate in the cytosol. Ornithine carbamoyltransferase (EC 2.1.3.3), encoded by argF [WP_024901742_1].
- L-Aspartate + ATP + L-Citrulline → AMP + N(omega)-(L-Arginino)succinate + H+ + Diphosphate in the cytosol. Argininosuccinate synthase (EC 6.3.4.5), encoded by HWX86_RS15085 [WP_024901743_1].
- N(omega)-(L-Arginino)succinate ⇌ L-Arginine + Fumarate in the cytosol. Argininosuccinate lyase (EC 4.3.2.1), encoded by argH [WP_024902723_1].
- L-Arginine + H+ → Agmatine + CO2 in the cytosol. Arginine decarboxylase (EC 4.1.1.19), encoded by HWX86_RS01555 [WP_024902718_1].
- Ornithine → Ammonium + L-Proline in the cytosol. Ornithine cyclodeaminase (EC 4.3.1.12), encoded by HWX86_RS13435 [WP_024903546_1].
- Flavin adenine dinucleotide oxidized + L-Proline → 1-Pyrroline-5-carboxylate + Flavin adenine dinucleotide reduced + H+ in the cytosol. Proline dehydrogenase (EC 1.5.99.8), encoded by putA [WP_046152420_1].
- 1-Pyrroline-5-carboxylate + 2 H2O + Nicotinamide adenine dinucleotide → L-Glutamate + H+ + Nicotinamide adenine dinucleotide - reduced in the cytosol. 1-pyrroline-5-carboxylate dehydrogenase (EC 1.5.1.12), encoded by putA [WP_046152420_1].
- Acetyl-CoA + L-Glutamate → N-Acetyl-L-glutamate + Coenzyme A + H+ in the cytosol. N-acetylglutamate synthase (EC 2.3.1.1), encoded by argA [WP_046153381_1] or argJ [WP_046153829_1].
- N-Acetyl-L-glutamate + ATP → N-Acetyl-L-glutamyl 5-phosphate + ADP in the cytosol. Acetylglutamate kinase (EC 2.7.2.8), encoded by argB [WP_024903439_1].
- N-Acetyl-L-glutamate 5-semialdehyde + Nicotinamide adenine dinucleotide phosphate + Phosphate ⇌ N-Acetyl-L-glutamyl 5-phosphate + H+ + Nicotinamide adenine dinucleotide phosphate - reduced in the cytosol. N-acetyl-g-glutamyl-phosphate reductase (EC 1.2.1.38), encoded by argC [WP_024902458_1].
- N2-Acetyl-L-ornithine + 2-Oxoglutarate ⇌ N-Acetyl-L-glutamate 5-semialdehyde + L-Glutamate in the cytosol. Acetylornithine transaminase (EC 2.6.1.11), encoded by HWX86_RS15305 [WP_046153411_1] or HWX86_RS08880 [WP_046154161_1] or WP_082102470.1.
- N-Acetyl-L-glutamate 5-semialdehyde + H2O → Acetate + L-Glutamate 5-semialdehyde in the cytosol. N-acetylornithine deacetylase, encoded by argE [WP_024903461_1].
- L-Glutamate 5-semialdehyde → 1-Pyrroline-5-carboxylate + H+ + H2O in the cytosol. L-glutamate 5-semialdehyde dehydratase (spontaneous), spontaneous (no gene).
- 1-Pyrroline-5-carboxylate + 2 H+ + Nicotinamide adenine dinucleotide phosphate - reduced → Nicotinamide adenine dinucleotide phosphate + L-Proline in the cytosol. Pyrroline-5-carboxylate reductase (EC 1.5.1.2), encoded by proC [WP_046152402_1].
- ATP + L-Glutamate → ADP + L-Glutamate 5-phosphate in the cytosol. Glutamate 5-kinase (EC 2.7.2.11), encoded by proB [WP_024901856_1].
- L-Glutamate 5-phosphate + H+ + Nicotinamide adenine dinucleotide phosphate - reduced → L-Glutamate 5-semialdehyde + Nicotinamide adenine dinucleotide phosphate + Phosphate in the cytosol. Glutamate-5-semialdehyde dehydrogenase (EC 1.2.1.41), encoded by HWX86_RS14750 [WP_081764745_1].
- L-Glutamate + 2-keto-4-methylthiobutyrate → 2-Oxoglutarate + L-Methionine in the cytosol. 2-keto-4-methylthiobutyrate transamination (EC 2.6.1.5, 2.6.1.57), encoded by HWX86_RS03505 [WP_024902230_1] or gsiC [WP_024904833_1] or HWX86_RS00845 [WP_046151865_1].
- 4-Aminobutanoate + 2-Oxoglutarate → L-Glutamate + Succinic semialdehyde in the cytosol. 4-aminobutyrate transaminase (EC 2.6.1.19), encoded by gabT [WP_024903877_1] or HWX86_RS15305 [WP_046153411_1] or gabT [WP_046154246_1] or HWX86_RS08775 [WP_046154248_1].
- H+ + Nicotinamide adenine dinucleotide - reduced + Succinic semialdehyde ⇌ Gamma-hydroxybutyrate + Nicotinamide adenine dinucleotide in the cytosol. Gamma-hydroxybutyrate dehydrogenase (NADH) (EC 1.1.1.61), encoded by WP_024905982.1.
- H2O + Nicotinamide adenine dinucleotide + Succinic semialdehyde → 2 H+ + Nicotinamide adenine dinucleotide - reduced + Succinate in the cytosol. Succinate-semialdehyde dehydrogenase (NAD) (EC 1.2.1.24), encoded by WP_024905982.1 or HWX86_RS20890 [WP_046152802_1] or HWX86_RS19810 [WP_046153227_1].
- H2O + Nicotinamide adenine dinucleotide phosphate + Succinic semialdehyde → 2 H+ + Nicotinamide adenine dinucleotide phosphate - reduced + Succinate in the cytosol. Succinate-semialdehyde dehydrogenase (NADP) (EC 1.2.1.79), encoded by HWX86_RS19780 [WP_024904706_1] or HWX86_RS20890 [WP_046152802_1] or HWX86_RS19810 [WP_046153227_1] or HWX86_RS09175 [WP_046153665_1].
- 2-Oxoglutarate + Ornithine → L-Glutamate + L-Glutamate 5-semialdehyde in the cytosol. Ornithine transaminase (EC 2.6.1.13), encoded by HWX86_RS15305 [WP_046153411_1] or HWX86_RS08880 [WP_046154161_1] or WP_082102470.1.
- 2-Oxoglutarate + Putrescine → 4-Aminobutanal + L-Glutamate in the cytosol. Putrescine Transaminase (EC 2.6.1.82), encoded by HWX86_RS08880 [WP_046154161_1].
- 4-Aminobutanal + H2O + Nicotinamide adenine dinucleotide → 4-Aminobutanoate + 2 H+ + Nicotinamide adenine dinucleotide - reduced in the cytosol. Aminobutyraldehyde dehydrogenase (EC 1.2.1.3), encoded by HWX86_RS09290 [WP_046152541_1].
- H+ + Ornithine → CO2 + Putrescine in the cytosol. Ornithine Decarboxylase (EC 4.1.1.17), encoded by HWX86_RS08895 [WP_024905382_1].
- H2O + L-Prolinylglycine → Glycine + L-Proline in the cytosol. Aminopeptidase (pro-gly), encoded by WP_082102377.1 or pepN [WP_082103111_1].
- 2 ATP + L-Glutamine + H2O + Bicarbonate → 2 ADP + Carbamoyl phosphate + L-Glutamate + 2 H+ + Phosphate in the cytosol. Carbamoyl-phosphate synthase (glutamine-hydrolysing) (EC 6.3.5.5), encoded by HWX86_RS13170 [WP_024903595_1] or carB [WP_046152625_1] or carA [WP_046152626_1] or (carB [WP_046152625_1] and carA [WP_046152626_1]).
- 5-Methylthio-D-ribose + ATP → ADP + H+ + 5-Methylthio-5-deoxy-D-ribose 1-phosphate in the cytosol. 5-methylthioribose kinase (EC 2.7.1.100), no gene assigned.
- 5-Methylthio-5-deoxy-D-ribose 1-phosphate ⇌ 5-Methylthio-5-deoxy-D-ribulose 1-phosphate in the cytosol. 5-methylthioribose-1-phosphate isomerase (EC 5.3.1.23), no gene assigned.
- 5-Methylthio-5-deoxy-D-ribulose 1-phosphate → H2O + 2,3-diketo-5-methylthio-1-phosphopentane in the cytosol. 5-Methylthio-5-deoxy-D-ribulose 1-phosphate dehydratase (EC 4.2.1.109), no gene assigned.
- 3 H2O + 2,3-diketo-5-methylthio-1-phosphopentane → Formate + 6 H+ + Phosphate + 2-keto-4-methylthiobutyrate in the cytosol. 2 3 diketo 5 methylthio 1 phosphopentane degradation reaction, no gene assigned.

Genes: gabT, HWX86_RS15305, HWX86_RS08775, HWX86_RS09290, argB, argA, argJ, argE, HWX86_RS08880, WP_082102470.1, argC, WP_082102377.1, pepN, HWX86_RS01555, argH, HWX86_RS15085, HWX86_RS13170, carB, carA, HWX86_RS14750, WP_024905982.1, proB, argF, HWX86_RS13435, HWX86_RS08895, putA, proC, HWX86_RS20890, HWX86_RS19810, HWX86_RS19780, HWX86_RS09175, HWX86_RS03505, gsiC, HWX86_RS00845

Subsystem: Arginine and proline metabolism